Organism: Rhodothermus marinus DSM 4252. Proteins placed by automatic annotation (unreviewed entries).

Sub-pathway: 1,4-dihydroxy-2-naphthoate from chorismate
Step 1 of 7: isochorismate synthase (EC 5.4.4.2). Genes: menF (Rmar_0581, D0MFF4)
  chorismate = isochorismate [RHEA:18985]
Step 2 of 7: 2-succinyl-5-enolpyruvyl-6-hydroxy-3-cyclohexene-1-carboxylic-acid synthase (EC 2.2.1.9). Genes: menD (Rmar_0582, D0MFF5)
  isochorismate + 2-oxoglutarate + H(+) = 5-enolpyruvoyl-6-hydroxy-2-succinyl-cyclohex-3-ene-1-carboxylate + CO2 [RHEA:25593]
Step 4 of 7: o-succinylbenzoate synthase (EC 4.2.1.113). Genes: menC (Rmar_0587, D0MFG0)
  (1R,6R)-6-hydroxy-2-succinyl-cyclohexa-2,4-diene-1-carboxylate = 2-succinylbenzoate + H2O [RHEA:10196]
Step 6 of 7: 1,4-dihydroxy-2-naphthoyl-CoA synthase (EC 4.1.3.36). Genes: menB (Rmar_0922, D0MH31)
  2-succinylbenzoyl-CoA + H(+) = 1,4-dihydroxy-2-naphthoyl-CoA + H2O [RHEA:26562]

Pathway: 1,4-dihydroxy-2-naphthoate biosynthesis (quinol/quinone metabolism) in Rhodothermus marinus DSM 4252.
